Steroid degradation - Pendulispora rubella
KEGG pathway prue00984
Organism: Pendulispora rubella (Prokaryotes > Bacteria > Myxococcota > Pendulispora)
Genes are placed on KEGG's reference pathway by orthology. The organism may not use every step.
Class: Metabolism > Xenobiotics biodegradation and metabolism

[Reactions]
* Cholesterol => Cholest-4-en-3-one. Cholesterol + Oxygen <=> Cholest-4-en-3-one + Hydrogen peroxide (R01459, EC 1.1.3.6). Catalysed by cholesterol oxidase: LVJ94_09670, LVJ94_26120, LVJ94_48335.
* Cholest-4-en-3-one => Delta4-Dafachronic acid. Cholest-4-en-3-one + 6 Reduced ferredoxin + 6 H+ + 3 Oxygen <=> Delta4-Dafachronic acid + 6 Oxidized ferredoxin + 4 H2O (R11357, EC 1.14.15.29). Catalysed by cholest-4-en-3-one 26-monooxygenase: LVJ94_39520.
* Androsta-1,4-diene-3,17-dione => 9alpha-Hydroxyandrosta-1,4-diene-3,17-dione. Androsta-1,4-diene-3,17-dione + 2 Reduced ferredoxin + 2 H+ + Oxygen <=> 9alpha-Hydroxyandrosta-1,4-diene-3,17-dione + 2 Oxidized ferredoxin + H2O (R09860, EC 1.14.15.30). Catalysed by 3-ketosteroid 9alpha-monooxygenase subunit B: LVJ94_47855.
* 3-Hydroxy-5,9,17-trioxo-4,5:9,10-disecoandrosta-1(10),2-dien-4-oate => 3-[(3aS,4S,7aS)-7a-Methyl-1,5-dioxo-octahydro-1H-inden-4-yl]propanoate. 3-Hydroxy-5,9,17-trioxo-4,5:9,10-disecoandrosta-1(10),2-dien-4-oate + H2O <=> 3-[(3aS,4S,7aS)-7a-Methyl-1,5-dioxo-octahydro-1H-inden-4-yl]propanoate + (2Z,4Z)-2-Hydroxyhexa-2,4-dienoate (R09883, EC 3.7.1.17). Catalysed by 4,5:9,10-diseco-3-hydroxy-5,9,17-trioxoandrosta-1(10),2-diene-4-oate hydrolase: LVJ94_31740.
* 3-[(3aS,4S,5R,7aS)-5-Hydroxy-7a-methyl-1-oxooctahydro-1H-inden-4-yl]-3-oxopropanoyl-CoA => Acetyl-CoA + (3aS,4S,5R,7aS)-5-Hydroxy-7a-methyl-1-oxooctahydro-1H-indene-4-carboxyl-CoA. 3-[(3aS,4S,5R,7aS)-5-Hydroxy-7a-methyl-1-oxooctahydro-1H-inden-4-yl]-3-oxopropanoyl-CoA + CoA <=> (3aS,4S,5R,7aS)-5-Hydroxy-7a-methyl-1-oxooctahydro-1H-indene-4-carboxyl-CoA + Acetyl-CoA (R13479, EC 2.3.1.16). Catalysed by acetyl-CoA acyltransferase: LVJ94_10315, LVJ94_15760, LVJ94_25505, fadI (LVJ94_45780).
* 9-Carboxy-6-methyl-3,7-dioxononanoyl-CoA => Acetyl-CoA + 7-Carboxy-4-methyl-5-oxoheptanoyl-CoA. 9-Carboxy-6-methyl-3,7-dioxononanoyl-CoA + CoA <=> 7-Carboxy-4-methyl-5-oxoheptanoyl-CoA + Acetyl-CoA (R13483, EC 2.3.1.16). Catalysed by acetyl-CoA acyltransferase: LVJ94_10315, LVJ94_15760, LVJ94_25505, fadI.
* (25R)-3-Oxocholest-4-en-26-oyl-CoA <=> (25S)-3-Oxocholest-4-en-26-oyl-CoA (R13462, EC 5.1.99.4). Catalysed by alpha-methylacyl-CoA racemase: LVJ94_04480, LVJ94_30300, LVJ94_34375.
* 2-Hydroxy-cis-hex-2,4-dienoate => 4-Hydroxy-2-oxohexanoic acid. 2-Hydroxy-cis-hex-2,4-dienoate + H2O <=> 4-Hydroxy-2-oxohexanoic acid (R05864, EC 4.2.1.132). Catalysed by 2-oxopent-4-enoate/cis-2-oxohex-4-enoate hydratase: LVJ94_28770.
* 3,24-Dioxocholest-4-en-26-oyl-CoA => Propanoyl-CoA + 3-Oxochol-4-en-24-oyl-CoA. 3,24-Dioxocholest-4-en-26-oyl-CoA + CoA <=> 3-Oxochol-4-en-24-oyl-CoA + Propanoyl-CoA (R13467, EC 2.3.1.16). Catalysed by acetyl-CoA acyltransferase: LVJ94_10315, LVJ94_15760, LVJ94_25505, fadI.
* 3,22-Dioxochol-4-en-24-oyl-CoA => Acetyl-CoA + 3-Oxopregnene-20-carboxyl-CoA. 3,22-Dioxochol-4-en-24-oyl-CoA + CoA <=> 3-Oxopregnene-20-carboxyl-CoA + Acetyl-CoA (R13471, EC 2.3.1.16). Catalysed by acetyl-CoA acyltransferase: LVJ94_10315, LVJ94_15760, LVJ94_25505, fadI.
